A KEGG organism pathway
Organism: Pyrus communis (pear) (Eukaryotes > Plants > Eudicots > Rose family)
Genes are placed on KEGG's reference pathway by orthology. The organism may not use every step.
Only part of this genome's gene assignments is listed here.

## Reaction sequence 1 (genes listed for only part of it)
(1) (Glc)3 (GlcNAc)2 (Man)9 (Asn)1 => (Glc)2 (GlcNAc)2 (Man)9 (Asn)1. H2O + G00009 <=> beta-D-Glucose + G00171 (R05979, EC 3.2.1.106). Catalysed by mannosyl-oligosaccharide glucosidase: 137731048.
(2) (Glc)2 (GlcNAc)2 (Man)9 (Asn)1 => (Glc)1 (GlcNAc)2 (Man)9 (Asn)1. H2O + G00171 <=> D-Glucose + G00010 (R05980, EC 3.2.1.207). Catalysed by mannosyl-oligosaccharide alpha-1,3-glucosidase: 137730261.
(3) (Glc)1 (GlcNAc)2 (Man)9 (Asn)1 => (GlcNAc)2 (Man)9 (Asn)1. H2O + G00010 <=> D-Glucose + G00011 (R05981, EC 3.2.1.207). Catalysed by mannosyl-oligosaccharide alpha-1,3-glucosidase: 137730261.
(4) (GlcNAc)2 (Man)9 (Asn)1 => (GlcNAc)2 (Man)8 (Asn)1. Reaction R06722.
(5) (GlcNAc)2 (Man)8 (Asn)1 => (GlcNAc)2 (Man)5 (Asn)1. Reaction R12479.

## Further reactions
N-Acetyl-D-glucosaminyldiphosphodolichol => N,N'-Chitobiosyldiphosphodolichol. UDP-N-acetyl-D-glucosamine + N-Acetyl-D-glucosaminyldiphosphodolichol <=> UDP + N,N'-Chitobiosyldiphosphodolichol (R05970, EC 2.4.1.141). Catalysed by beta-1,4-N-acetylglucosaminyltransferase: 137722359.
(GlcNAc)2 (Man)1 (PP-Dol)1 => (GlcNAc)2 (Man)2 (PP-Dol)1. GDP-D-mannose + G00003 <=> GDP + G00004 (R05973, EC 2.4.1.132). Catalysed by alpha-1,3/alpha-1,6-mannosyltransferase: 137742443.
(GlcNAc)2 (Man)2 (PP-Dol)1 => (GlcNAc)2 (Man)3 (PP-Dol)1. GDP-D-mannose + G00004 <=> GDP + G00005 (R06238, EC 2.4.1.257). Catalysed by alpha-1,3/alpha-1,6-mannosyltransferase: 137742443.
(GlcNAc)2 (Man)3 (PP-Dol)1 => (GlcNAc)2 (Man)4 (PP-Dol)1. G00005 + GDP-D-mannose <=> G10526 + GDP (R06127, EC 2.4.1.131). Catalysed by alpha-1,2-mannosyltransferase: 137734928.
(GlcNAc)2 (Man)4 (PP-Dol)1 => (GlcNAc)2 (Man)5 (PP-Dol)1. G10526 + GDP-D-mannose <=> G00006 + GDP (R06128, EC 2.4.1.131). Catalysed by alpha-1,2-mannosyltransferase: 137734928.
(GlcNAc)2 (Man)7 (PP-Dol)1 => (GlcNAc)2 (Man)8 (PP-Dol)1. Dolichyl phosphate D-mannose + G10596 <=> Dolichyl phosphate + G10597 (R06260, EC 2.4.1.260). Catalysed by alpha-1,6-mannosyltransferase: ALG12 (137734625).
Dolichyl beta-D-glucosyl phosphate + (GlcNAc)2 (Man)9 (PP-Dol)1 => (Glc)1 (GlcNAc)2 (Man)9 (PP-Dol)1. Dolichyl D-glucosyl phosphate + G00007 <=> Dolichyl phosphate + G10598 (R06262, EC 2.4.1.267). Catalysed by alpha-1,3-glucosyltransferase: 137718389, 137743106.
(Glc)2 (GlcNAc)2 (Man)9 (PP-Dol)1 => (Glc)3 (GlcNAc)2 (Man)9 (PP-Dol)1. Dolichyl D-glucosyl phosphate + G10599 <=> Dolichyl phosphate + G00008 (R06264, EC 2.4.1.256). Catalysed by alpha-1,2-glucosyltransferase: 137723652, 137745750.
(Glc)3 (GlcNAc)2 (Man)9 (PP-Dol)1 + Protein asparagine => Dolichyl diphosphate + (Glc)3 (GlcNAc)2 (Man)9 (Asn)1. Protein asparagine + G00008 <=> Dolichyl diphosphate + G00009 (R05976, EC 2.4.99.18). Catalysed by dolichyl-diphosphooligosaccharide---protein glycosyltransferase subunit 2 (ribophorin II): 137729752; dolichyl-diphosphooligosaccharide---protein glycosyltransferase subunit DAD1/OST2: 137727748; dolichyl-diphosphooligosaccharide---protein glycosyltransferase subunit DDOST/WBP1: 137725370, 137729155; oligosaccharyltransferase complex subunit OSTC: 137732217; dolichyl-diphosphooligosaccharide--protein glycosyltransferase subunit KCP2: 137743726.
Dolichol => Dolichyl phosphate. CTP + Dolichol <=> CDP + Dolichyl phosphate (R01018, EC 2.7.1.108). Catalysed by dolichol kinase: 137743527.
GDP-mannose + Dolichyl phosphate => Dolichyl phosphate D-mannose. GDP-mannose + Dolichyl phosphate <=> GDP + Dolichyl phosphate D-mannose (R01009, EC 2.4.1.83). Catalysed by dolichol-phosphate mannosyltransferase: DPMS1 (137710941).
Polyprenol => Dolichol. Dolichol + NADP+ <=> Polyprenol + NADPH + H+ (R12299, EC 1.3.1.94). Catalysed by 3-oxo-5-alpha-steroid 4-dehydrogenase 3 / polyprenol reductase: 137727800.
ditrans,polycis-Polyprenal => Dolichal. Dolichal + NADP+ <=> ditrans,polycis-Polyprenal + NADPH + H+ (R13444, EC 1.3.1.94). Catalysed by 3-oxo-5-alpha-steroid 4-dehydrogenase 3 / polyprenol reductase: 137727800.

Name of this pathway: N-Glycan biosynthesis - Pyrus communis (pear)
KEGG pathway pcox00510
Class: Metabolism > Glycan biosynthesis and metabolism

N-glycans or asparagine-linked glycans are major constituents of glycoproteins in eukaryotes. N-glycans are covalently attached to asparagine with the consensus sequence of Asn-X-Ser/Thr by an N-glycosidic bond, GlcNAc b1- Asn. Biosynthesis of N-glycans begins on the cytoplasmic face of the ER membrane with the transferase reaction of UDP-GlcNAc and the lipid-like precursor P-Dol (dolichol phosphate) to generate GlcNAc a1- PP-Dol. After sequential addition of monosaccharides by ALG glycosyltransferases, the N-glycan precursor is attached by the OST (oligosaccharyltransferase) complex to the polypeptide chain that is being synthesized and translocated through the ER membrane. The protein-bound N-glycan precursor is subsequently trimmed, extended, and modified in the ER and Golgi by a complex series of reactions catalyzed by membrane-bound glycosidases and glycosyltransferases. N-glycans thus synthesized are classified into three types: high-mannose type, complex type, and hybrid type. Defects in N-glycan biosynthesis lead to a variety of human diseases known as congenital disorders of glycosylation.

## Modules complete in this genome
N-glycosylation by oligosaccharyltransferase (M00072)
